A KEGG organism pathway
Organism: Janthinobacterium sp. HH102 (Prokaryotes > Bacteria > Betaproteobacteria > Janthinobacterium)
Projected from a reference pathway through KEGG orthologs, so not all of it need apply to this organism.

[Reaction sequence 1]
1. D-Fructose 6-phosphate + D-Glyceraldehyde 3-phosphate <=> D-Erythrose 4-phosphate + D-Xylulose 5-phosphate (R01067, EC 2.2.1.1). Catalysed by transketolase: tktA (JAB4_013680).
2. D-Erythrose 4-phosphate + D-Fructose 6-phosphate <=> Sedoheptulose 7-phosphate + D-Glyceraldehyde 3-phosphate. Sedoheptulose 7-phosphate + D-Glyceraldehyde 3-phosphate <=> D-Erythrose 4-phosphate + D-Fructose 6-phosphate (R08575, EC 2.2.1.2). Catalysed by transaldolase: tal_1 (JAB4_032740), tal_2 (JAB4_046180).
3. Sedoheptulose 7-phosphate + D-Glyceraldehyde 3-phosphate <=> D-Ribose 5-phosphate + D-Xylulose 5-phosphate (R01641, EC 2.2.1.1). Catalysed by transketolase: tktA.
4. D-Xylulose 5-phosphate <=> D-Ribulose 5-phosphate. D-Ribulose 5-phosphate <=> D-Xylulose 5-phosphate (R01529, EC 5.1.3.1). Catalysed by ribulose-phosphate 3-epimerase: rpe (JAB4_009420).
5. D-Ribulose 5-phosphate <=> D-Ribose 5-phosphate. D-Ribose 5-phosphate <=> D-Ribulose 5-phosphate (R01056, EC 5.3.1.6). Catalysed by ribose 5-phosphate isomerase A: rpiA (JAB4_045860).

[Reaction sequence 2 (genes listed for only part of it)]
1. beta-D-Glucose 6-phosphate => D-Glucono-1,5-lactone 6-phosphate. beta-D-Glucose 6-phosphate + NADP+ <=> D-Glucono-1,5-lactone 6-phosphate + NADPH + H+ (R02736, EC 1.1.1.363, 1.1.1.49). Catalysed by glucose-6-phosphate 1-dehydrogenase: zwf (JAB4_046160). Alternatively: beta-D-Glucose 6-phosphate + NAD+ <=> D-Glucono-1,5-lactone 6-phosphate + NADH + H+ (R10907, EC 1.1.1.363). Catalysed by glucose-6-phosphate 1-dehydrogenase: zwf.
2. D-Glucono-1,5-lactone 6-phosphate => 6-Phospho-D-gluconate. Reaction R02035. No gene is listed for this step.
3. 6-Phospho-D-gluconate => D-Ribulose 5-phosphate. Reaction R01528 or R10221. No gene is listed for this step.
4. D-Ribulose 5-phosphate <=> D-Xylulose 5-phosphate. Reaction R01529 (rpe), as in step 4 of reaction sequence 1.
5. From the product of step 3: D-Ribulose 5-phosphate <=> D-Ribose 5-phosphate. Reaction R01056 (rpiA), as in step 5 of reaction sequence 1.
6. D-Ribose 5-phosphate + D-Xylulose 5-phosphate <=> Sedoheptulose 7-phosphate + D-Glyceraldehyde 3-phosphate. Reaction R01641 (tktA), as in step 3 of reaction sequence 1.
7. Sedoheptulose 7-phosphate + D-Glyceraldehyde 3-phosphate <=> D-Erythrose 4-phosphate + D-Fructose 6-phosphate. Reaction R08575 (tal_1, tal_2), as in step 2 of reaction sequence 1.
8. D-Erythrose 4-phosphate + D-Xylulose 5-phosphate <=> D-Fructose 6-phosphate + D-Glyceraldehyde 3-phosphate. Reaction R01067 (tktA), as in step 1 of reaction sequence 1.
9. D-Fructose 6-phosphate <=> alpha-D-Glucose 6-phosphate. alpha-D-Glucose 6-phosphate <=> D-Fructose 6-phosphate (R13199, EC 5.3.1.9). Catalysed by glucose-6-phosphate isomerase: pgi (JAB4_046130).
10. alpha-D-Glucose 6-phosphate <=> beta-D-Glucose 6-phosphate (R02739, EC 5.3.1.9). Catalysed by glucose-6-phosphate isomerase: pgi.

[Reaction sequence 3 (genes listed for only part of it)]
1. beta-D-Glucose 6-phosphate => D-Glucono-1,5-lactone 6-phosphate. Reaction R02736 (zwf), as in step 1 of reaction sequence 2.
2. D-Glucono-1,5-lactone 6-phosphate => 6-Phospho-D-gluconate. Reaction R02035. No gene is listed for this step.
3. 6-Phospho-D-gluconate => 2-Dehydro-3-deoxy-6-phospho-D-gluconate. 6-Phospho-D-gluconate <=> 2-Dehydro-3-deoxy-6-phospho-D-gluconate + H2O (R02036, EC 4.2.1.12). Catalysed by phosphogluconate dehydratase: edd (JAB4_046120).
4. 2-Dehydro-3-deoxy-6-phospho-D-gluconate <=> D-Glyceraldehyde 3-phosphate + Pyruvate (R05605, EC 4.1.2.14). Catalysed by 2-dehydro-3-deoxyphosphogluconate aldolase / (4S)-4-hydroxy-2-oxoglutarate aldolase: kdgA (JAB4_003660), eda (JAB4_046110).

[Reaction sequence 4 (genes listed for only part of it)]
1. D-Ribulose 5-phosphate + Formaldehyde <=> D-arabino-Hex-3-ulose 6-phosphate. Reaction R05338. No gene is listed for this step.
2. D-arabino-Hex-3-ulose 6-phosphate <=> D-Fructose 6-phosphate. Reaction R05339. No gene is listed for this step.
3. D-Fructose 6-phosphate => D-Fructose 1,6-bisphosphate. ATP + D-Fructose 6-phosphate <=> ADP + D-Fructose 1,6-bisphosphate (R00756, EC 2.7.1.11). Catalysed by ATP-dependent phosphofructokinase / diphosphate-dependent phosphofructokinase: pfp (JAB4_054150).
4. D-Fructose 1,6-bisphosphate <=> D-Glyceraldehyde 3-phosphate. D-Fructose 1,6-bisphosphate <=> Glycerone phosphate + D-Glyceraldehyde 3-phosphate (R01068, EC 4.1.2.13). Catalysed by fructose-bisphosphate aldolase, class II: cbbA (JAB4_053910).

[Further reactions]
- D-Ribose 5-phosphate <=> 5-Phospho-alpha-D-ribose 1-diphosphate. ATP + D-Ribose 5-phosphate <=> AMP + 5-Phospho-alpha-D-ribose 1-diphosphate (R01049, EC 2.7.6.1). Catalysed by ribose-phosphate pyrophosphokinase: prs (JAB4_007390).
- 2-Dehydro-3-deoxy-D-gluconate => 2-Dehydro-3-deoxy-6-phospho-D-gluconate. ATP + 2-Dehydro-3-deoxy-D-gluconate <=> ADP + 2-Dehydro-3-deoxy-6-phospho-D-gluconate (R01541, EC 2.7.1.45). Catalysed by 2-dehydro-3-deoxygluconokinase: kdgK (JAB4_036200).
- D-Fructose 6-phosphate <=> D-Fructose 1,6-bisphosphate. Diphosphate + D-Fructose 6-phosphate <=> Orthophosphate + D-Fructose 1,6-bisphosphate (R00764, EC 2.7.1.90). Catalysed by ATP-dependent phosphofructokinase / diphosphate-dependent phosphofructokinase: pfp.
- D-Fructose 1,6-bisphosphate => D-Fructose 6-phosphate. D-Fructose 1,6-bisphosphate + H2O <=> D-Fructose 6-phosphate + Orthophosphate (R00762, EC 3.1.3.11). Catalysed by fructose-1,6-bisphosphatase I: fbp_2 (JAB4_049450).
- alpha-D-Glucose 6-phosphate <=> beta-D-Fructose 6-phosphate (R02740, EC 5.3.1.9). Catalysed by glucose-6-phosphate isomerase: pgi.
- D-Gluconic acid => 6-Phospho-D-gluconate. ATP + D-Gluconic acid <=> ADP + 6-Phospho-D-gluconate (R01737, EC 2.7.1.12). Catalysed by gluconokinase: gntK (JAB4_025010).
- D-Gluconic acid <=> 2-Keto-D-gluconic acid. D-Gluconic acid + NADP+ <=> 2-Keto-D-gluconic acid + NADPH + H+ (R01739, EC 1.1.1.215). Catalysed by glyoxylate/hydroxypyruvate/2-ketogluconate reductase: ghrB (JAB4_036190).
- D-Gluconic acid => 2-Keto-D-gluconic acid. D-Gluconic acid + FAD <=> 2-Keto-D-gluconic acid + FADH2 (R01741, EC 1.1.99.3). Catalysed by gluconate 2-dehydrogenase alpha chain: JAB4_056510; gluconate 2-dehydrogenase gamma chain: JAB4_056520.
- D-Glycerate => 2-Phospho-D-glycerate. D-Glycerate + ATP <=> 2-Phospho-D-glycerate + ADP (R08572, EC 2.7.1.165). Catalysed by glycerate 2-kinase: ttuD (JAB4_019960).
- D-Glucose => D-Glucono-1,5-lactone. D-Glucose + Quinone <=> D-Glucono-1,5-lactone + Hydroquinone (R00305, EC 1.1.5.9). Catalysed by glucose dehydrogenase: fdhL_1 (JAB4_034370).
- D-Ribose <=> D-Ribose 5-phosphate. ATP + D-Ribose <=> ADP + D-Ribose 5-phosphate (R01051, EC 2.7.1.15). Catalysed by ribokinase: rbsK (JAB4_000700).
- alpha-D-Ribose 1-phosphate <=> D-Ribose 5-phosphate (R01057, EC 5.4.2.2, 5.4.2.7). Catalysed by phosphoglucomutase: pgm (JAB4_048280); phosphopentomutase: deoB (JAB4_012770); phosphomannomutase / phosphoglucomutase: algC (JAB4_051380).
- beta-D-Glucose <=> D-Glucono-1,5-lactone. beta-D-Glucose + NAD+ <=> D-Glucono-1,5-lactone + NADH + H+ (R01520, EC 1.1.1.47). Catalysed by glucose 1-dehydrogenase: fabG2_1 (JAB4_014770).
- beta-D-Glucose <=> D-Glucono-1,5-lactone. beta-D-Glucose + NADP+ <=> D-Glucono-1,5-lactone + NADPH + H+ (R01521, EC 1.1.1.47). Catalysed by glucose 1-dehydrogenase: fabG2_1.
- 2-Deoxy-D-ribose 1-phosphate <=> 2-Deoxy-D-ribose 5-phosphate (R02749, EC 5.4.2.7). Catalysed by phosphopentomutase: deoB.
- 2-Deoxy-D-ribose 5-phosphate <=> D-Glyceraldehyde 3-phosphate. 2-Deoxy-D-ribose 5-phosphate <=> D-Glyceraldehyde 3-phosphate + Acetaldehyde (R01066, EC 4.1.2.4). Catalysed by deoxyribose-phosphate aldolase: deoC (JAB4_012780).
- Deoxyribose <=> 2-Deoxy-D-ribose 5-phosphate. 2-Deoxy-D-ribose 5-phosphate + ADP <=> Deoxyribose + ATP (R02750, EC 2.7.1.15). Catalysed by ribokinase: rbsK.
- D-Glucose => D-Glucono-1,5-lactone. D-Glucose + Ubiquinone <=> D-Glucono-1,5-lactone + Ubiquinol (R06620, EC 1.1.5.2). Catalysed by quinoprotein glucose dehydrogenase: gcd_1 (JAB4_021290), gcd_2 (JAB4_029390).

This pathway is Pentose phosphate pathway - Janthinobacterium sp. HH102.
KEGG pathway jah00030
Class: Metabolism > Carbohydrate metabolism

[Modules complete in this genome]
- PRPP biosynthesis, ribose-5P => PRPP (M00005)
- Pentose phosphate pathway, non-oxidative phase, fructose-6P => ribose-5P (M00007)
